L-arginine biosynthesis in Cellulomonas cellasea DSM 20118

Class: Amino-acid biosynthesis. Proteins placed by automatic annotation (unreviewed entries).

Sub-pathway: N(2)-acetyl-L-ornithine from L-glutamate
Step 1 of 4: amino-acid N-acetyltransferase (EC 2.3.1.1); glutamate N-acetyltransferase (EC 2.3.1.35). Genes: argJ (Q760_18500, A0A0A0B415)
  L-glutamate + acetyl-CoA = N-acetyl-L-glutamate + CoA + H(+) [RHEA:24292]
  N(2)-acetyl-L-ornithine + L-glutamate = N-acetyl-L-glutamate + L-ornithine [RHEA:15349]
Step 2 of 4: acetylglutamate kinase (EC 2.7.2.8). Genes: argB (Q760_18495, A0A0A0B708)
  N-acetyl-L-glutamate + ATP = N-acetyl-L-glutamyl 5-phosphate + ADP [RHEA:14629]
Step 3 of 4: N-acetyl-gamma-glutamyl-phosphate reductase (EC 1.2.1.38). Genes: argC (Q760_18505, A0A0A0B8M5)
  N-acetyl-L-glutamate 5-semialdehyde + phosphate + NADP(+) = N-acetyl-L-glutamyl 5-phosphate + NADPH + H(+) [RHEA:21588]
Step 4 of 4: acetylornithine transaminase (EC 2.6.1.11). Genes: argD (Q760_18490, A0A0A0B5X8)
  N(2)-acetyl-L-ornithine + 2-oxoglutarate = N-acetyl-L-glutamate 5-semialdehyde + L-glutamate [RHEA:18049]

Sub-pathway: carbamoyl phosphate from bicarbonate
Step 1 of 1: carbamoyl-phosphate synthase (glutamine-hydrolyzing) (EC 6.3.5.5). Genes: carA (Q760_10700, A0A0A0BC29)
  hydrogencarbonate + L-glutamine + 2 ATP + H2O = carbamoyl phosphate + L-glutamate + 2 ADP + phosphate + 2 H(+) [RHEA:18633]
  L-glutamine + H2O = L-glutamate + NH4(+) [RHEA:15889]
Step 1 of 1: carbamoyl-phosphate synthase (glutamine-hydrolyzing) (EC 6.3.5.5); carbamoyl-phosphate synthase (ammonia) (EC 6.3.4.16). Genes: carB (Q760_10695, A0A0A0B7Q4)
  hydrogencarbonate + L-glutamine + 2 ATP + H2O = carbamoyl phosphate + L-glutamate + 2 ADP + phosphate + 2 H(+) [RHEA:18633]
  hydrogencarbonate + NH4(+) + 2 ATP = carbamoyl phosphate + 2 ADP + phosphate + 2 H(+) [RHEA:18029]

Sub-pathway: L-arginine from L-ornithine and carbamoyl phosphate
Step 2 of 3: argininosuccinate synthase (EC 6.3.4.5). Genes: argG (Q760_18475, A0A0A0B410)
  L-citrulline + L-aspartate + ATP = 2-(N(omega)-L-arginino)succinate + AMP + diphosphate + H(+) [RHEA:10932]
Step 3 of 3: argininosuccinate lyase (EC 4.3.2.1). Genes: argH (Q760_18470, A0A0A0B703)
  2-(N(omega)-L-arginino)succinate = fumarate + L-arginine [RHEA:24020]

Not placed at a step:
Other members. Genes: argR (Q760_18480, A0A0A0B8M2)
